Coenzyme A biosynthesis in Ideonella livida

Class: Cofactor biosynthesis. Proteins placed by automatic annotation (unreviewed entries).

Sub-pathway: CoA from (R)-pantothenate
Step 1 of 5: pantothenate kinase (EC 2.7.1.33). Genes: coaX (G3A44_08225, A0A7C9TIA0)
  (R)-pantothenate + ATP = (R)-4'-phosphopantothenate + ADP + H(+) [RHEA:16373]
Step 3 of 5: phosphopantothenoylcysteine decarboxylase (EC 4.1.1.36); phosphopantothenate--cysteine ligase (CTP) (EC 6.3.2.5). Genes: coaBC (G3A44_01715, A0A7C9TJ10)
  N-[(R)-4-phosphopantothenoyl]-L-cysteine + H(+) = (R)-4'-phosphopantetheine + CO2 [RHEA:16793]
  (R)-4'-phosphopantothenate + L-cysteine + CTP = N-[(R)-4-phosphopantothenoyl]-L-cysteine + CMP + diphosphate + H(+) [RHEA:19397]
Step 4 of 5: pantetheine-phosphate adenylyltransferase (EC 2.7.7.3). Genes: coaD (G3A44_13770, A0A7C9PHP1)
  (R)-4'-phosphopantetheine + ATP + H(+) = 3'-dephospho-CoA + diphosphate [RHEA:19801]
Step 5 of 5: dephospho-CoA kinase (EC 2.7.1.24). Genes: coaE (G3A44_21165, A0A7C9TN33)
  3'-dephospho-CoA + ATP = ADP + CoA + H(+) [RHEA:18245]
